Gluconeogenesis in Thermovibrio ammonificans HB-1

Class: Carbohydrate biosynthesis. Proteins placed by automatic annotation (unreviewed entries).

Member: fructose-bisphosphatase (EC 3.1.3.11). Genes: fbp (Theam_1323, E8T3F4)
  beta-D-fructose 1,6-bisphosphate + H2O = beta-D-fructose 6-phosphate + phosphate [RHEA:11064]
Member: pyruvate, water dikinase (EC 2.7.9.2). Genes: Theam_0972 (E8T244)
  pyruvate + ATP + H2O = phosphoenolpyruvate + AMP + phosphate + 2 H(+) [RHEA:11364]
Member: triose-phosphate isomerase (EC 5.3.1.1). Genes: tpiA (Theam_0655, E8T641)
  D-glyceraldehyde 3-phosphate = dihydroxyacetone phosphate [RHEA:18585]
